MapMan bin: Solute transport > channels > MCU calcium uniporter complex > channel component MCU
Species: Helianthus annuus
Database: MapMan bin assignment (PLAZA 5.0)
Identifier: 24.3.15.1
Parent bin: Solute transport > channels > MCU calcium uniporter complex

Genes assigned to this bin (8):
HanXRQChr01g0013531, HanXRQChr02g0038891, HanXRQChr07g0200251, HanXRQChr07g0203841, HanXRQChr09g0268461, HanXRQChr11g0338191, HanXRQChr12g0358251, HanXRQChr14g0439501
